stachyose degradation

Organism: Daucus carota subsp. Sativus
Source: CarrotCyc enzyme list, placed on PMN pathways by enzyme name (computationally predicted pathway/genome database)

Reaction steps:
1. stachyose + H2O => raffinose + α-D-galactopyranose (EC 3.2.1.22; RXN-11501)
   no enzyme is linked to this step in the database
2. raffinose + H2O => α-D-galactopyranose + sucrose (EC 3.2.1; RXN-11502)
   no enzyme is linked to this step in the database
3. α-D-galactopyranose + ATP => H+ + α-D-galactose 1-phosphate + ADP (EC 2.7.1.6; GALACTOKIN-RXN)
   enzyme: galactokinase, encoded by DCAR_010722, DCAR_023360, DCAR_026993
   follows step 4
4. H+ + α-D-galactose 1-phosphate + UTP => UDP-α-D-galactose + diphosphate (EC 2.7.7.10, 2.7.7.64; UTPHEXPURIDYLYLTRANS-RXN)
   enzyme: UDP-galactose pyrophosphorylase, encoded by DCAR_003592, DCAR_013689
   follows step 5
5. UDP-α-D-galactose <=> UDP-α-D-glucose (EC 5.1.3.2; UDPGLUCEPIM-RXN)
   enzyme: UDP-glucose 4-epimerase, encoded by DCAR_021534, DCAR_008486, DCAR_008415, DCAR_016010, DCAR_023360, DCAR_018833, DCAR_026993
6. UDP-α-D-glucose + α-D-galactose 1-phosphate => UDP-α-D-galactose + α-D-glucopyranose 1-phosphate (EC 2.7.7.12; GALACTURIDYLYLTRANS-RXN)
   no enzyme is linked to this step in the database
   follows step 3
7. α-D-glucopyranose 1-phosphate + UTP + H+ <=> UDP-α-D-glucose + diphosphate (EC 2.7.7.64, 2.7.7.9; GLUC1PURIDYLTRANS-RXN)
   no enzyme is linked to this step in the database
   follows step 5, 3

Genes (10): DCAR_010722, DCAR_023360, DCAR_026993, DCAR_003592, DCAR_013689, DCAR_021534, DCAR_008486, DCAR_008415, DCAR_016010, DCAR_018833

Identifier: PWY-6527
Pathway class: Sugar Degradation
Evidence in the reference record: computational

Summary (from the reference record of this pathway):
Translocation of raffinose and stachyose is pronounced in members of the Cucurbitaceae family. One of the photosynthetic products in Cucurbitaceae is translocated as raffinose and stachyose [PMID 12943544]. Galactose metabolism in fruits is poorly understood as compared to sucrose metabolism, Cucurbitaceae plants are excellent models to elucidate the various pathways of galactose metabolism, particularly those involved in fruit ripening [PMID 16829585]. This pathway describes the degradation of stachyose and raffinose and recruitment of α-D-galactose into the fruit sink where a series of enzymes phosphorylate them. Free galactose is not present in the sink tissues. The raffinose and stachyose oligosaccharides are first subjected to α-galactosidase activity, which release free galactose into the sink tissue. The pathway begins by the hydrolytic removal of α-D-galactose and is translocated into the fruit sink [PMID 16662141].
